Organism: Amaranthus hypochondriacus
Source: AhypochondriacusCyc enzyme list, placed on PMN pathways by enzyme name (computationally predicted pathway/genome database)

Reaction steps:
1. oxaloacetate + L-glutamate <=> L-aspartate + 2-oxoglutarate (EC 2.6.1.1)
   enzyme: aspartate transaminase, encoded by AH000421, AH023314, AH023315, AH014517, AH016247, AH012285

Genes (6): AH000421, AH023314, AH023315, AH014517, AH016247, AH012285

This is the pathway L-aspartate biosynthesis

Identifier: ASPARTATESYN-PWY
Synonyms: L-aspartate biosynthesis and degradation
Pathway class: L-aspartate Biosynthesis
Part of: superpathway of L-threonine biosynthesis; superpathway of L-isoleucine biosynthesis I
Linked pathways: L-aspartate -> L-homoserine biosynthesis -> NAD de novo biosynthesis I (from aspartate) -> Amino Acid Biosynthesis -> phosphopantothenate biosynthesis I; oxaloacetate -> TCA cycle I (prokaryotic)
Evidence in the reference record: experimental

Summary (from the reference record of this pathway):
In addition to be a building block for protein synthesis, aspartate, along with glutamate, glutamine, and asparagine are used to transport nitrogen through out the plant, and they represent 70% total free amino acids in Arabidopsis. Nitrogen is first assimilated from the soil into glutamine and glutamate via glutamine synthetase and glutamate synthase, and later into aspartate and asparagine via aspartate aminotransferase and asparagine synthetase. There are six genes in Arabidopsis that encode aspartate aminotransferase, two for the cytosolic isoform (ASP2 and ASP4), two (ASP5 and AtAAT) for the chloroplast, one (ASP1) for mitochondrial, and one (ASP3) for peroxisomal. ASP2 encodes the major cytosolic isoform. It is responsible for synthesizing the bulk of aspartate in the light, which supplies the precursor for asparagine synthesis in the dark[PMID 12068109]. The chloroplast, mitochondrial and peroxisomal isoforms, along with malate dehydrogenase, are predicted to be involved in shuttling reducing powers (NADH) between subcellular compartments via the malate-aspartate shuttle[PMID 16623902].
